Organism: Solilutibacter pythonis. Proteins placed by automatic annotation (unreviewed entries).

Sub-pathway: menaquinol from 1,4-dihydroxy-2-naphthoate
Step 2 of 2: demethylmenaquinone methyltransferase (EC 2.1.1.163); 2-methoxy-6-polyprenyl-1,4-benzoquinol methylase (EC 2.1.1.201). Genes: ubiE (EBB59_12230, A0A3M2HDW0)
  a 2-demethylmenaquinol + S-adenosyl-L-methionine = a menaquinol + S-adenosyl-L-homocysteine + H(+) [RHEA:42640]
  a 2-methoxy-6-(all-trans-polyprenyl)benzene-1,4-diol + S-adenosyl-L-methionine = a 5-methoxy-2-methyl-3-(all-trans-polyprenyl)benzene-1,4-diol + S-adenosyl-L-homocysteine + H(+) [RHEA:28286]

Pathway: menaquinone biosynthesis (quinol/quinone metabolism) in Solilutibacter pythonis.
